Organism: Micrococcus endophyticus. Proteins placed by automatic annotation (unreviewed entries).

Member: thymidylate synthase (EC 2.1.1.45). Genes: thyA (HDA33_000119, A0A7W9JGM7)
  dUMP + (6R)-5,10-methylene-5,6,7,8-tetrahydrofolate = 7,8-dihydrofolate + dTMP [RHEA:12104]

Pathway: dTTP biosynthesis (pyrimidine metabolism) in Micrococcus endophyticus.
